Glyoxylate and dicarboxylate metabolism - Halarchaeum sp. CBA1220
KEGG pathway halr00630
Organism: Halarchaeum sp. CBA1220 (Prokaryotes > Archaea > Methanobacteriota > Halarchaeum)
Genes are placed on KEGG's reference pathway by orthology. The organism may not use every step.
Class: Metabolism > Carbohydrate metabolism

[Glyoxylate cycle (module M00012, partly present)]
(1) Acetyl-CoA + Oxaloacetate <=> Citrate. Citrate + CoA <=> Acetyl-CoA + H2O + Oxaloacetate (R00351, EC 2.3.3.1, 2.3.3.5). Catalysed by citrate synthase: EFA46_002555.
(2) Citrate <=> cis-Aconitate. Citrate <=> cis-Aconitate + H2O (R01325, EC 4.2.1.3). Catalysed by aconitate hydratase: EFA46_004685, EFA46_014395.
(3) cis-Aconitate <=> Isocitrate. Isocitrate <=> cis-Aconitate + H2O (R01900, EC 4.2.1.3). Catalysed by aconitate hydratase: EFA46_004685, EFA46_014395.
(4) Isocitrate => Glyoxylate. Reaction R00479. No gene is listed for this step.
(5) Acetyl-CoA + Glyoxylate => (S)-Malate. Reaction R00472 or R00473 then R10612. No gene is listed for this step.
(6) (S)-Malate <=> Oxaloacetate. (S)-Malate + NAD+ <=> Oxaloacetate + NADH + H+ (R00342, EC 1.1.1.37). Catalysed by malate dehydrogenase: EFA46_004060.

[Further reactions]
  Acetyl-CoA => Acetoacetyl-CoA. 2 Acetyl-CoA <=> CoA + Acetoacetyl-CoA (R00238, EC 2.3.1.9). Catalysed by acetyl-CoA C-acetyltransferase: EFA46_006850, EFA46_010060.
  Propanoyl-CoA => (S)-Methylmalonyl-CoA. ATP + Propanoyl-CoA + HCO3- <=> ADP + Orthophosphate + (S)-Methylmalonyl-CoA (R01859, EC 6.4.1.3). Catalysed by acetyl-CoA/propionyl-CoA/long-chain acyl-CoA carboxylase, biotin carboxylase, biotin carboxyl carrier protein: EFA46_000635; acetyl-CoA/propionyl-CoA carboxylase carboxyl transferase subunit: EFA46_000660; acetyl-CoA/propionyl-CoA carboxylase, PccX subunit: EFA46_000655.
  2-Phosphoglycolate => Glycolate. 2-Phosphoglycolate + H2O <=> Glycolate + Orthophosphate (R01334, EC 3.1.3.18). Catalysed by phosphoglycolate phosphatase: EFA46_001175; phosphoglycolate phosphatase: EFA46_007110.
  Glycine => L-Serine. 5,10-Methylenetetrahydrofolate + Glycine + H2O <=> Tetrahydrofolate + L-Serine (R00945, EC 2.1.2.1). Catalysed by glycine hydroxymethyltransferase: EFA46_000320, EFA46_013990.
  Glycine => Ammonia. Glycine + Tetrahydrofolate + NAD+ <=> 5,10-Methylenetetrahydrofolate + Ammonia + CO2 + NADH + H+ (R01221, EC 1.4.1.27). Catalysed by glycine cleavage system P protein (glycine dehydrogenase) subunit 1: gcvPA (EFA46_000755); glycine cleavage system P protein (glycine dehydrogenase) subunit 2: gcvPB (EFA46_000750); dihydrolipoyl dehydrogenase: lpdA (EFA46_003350); glycine cleavage system T protein (aminomethyltransferase): gcvT (EFA46_000765), EFA46_005105; glycine cleavage system H protein: gcvH (EFA46_000760).
  L-Glutamate => L-Glutamine. ATP + L-Glutamate + Ammonia <=> ADP + Orthophosphate + L-Glutamine (R00253, EC 6.3.1.2). Catalysed by glutamine synthetase: glnA (EFA46_002840).
  L-Glutamine + 2-Oxoglutarate => L-Glutamate. 2 L-Glutamate + 2 Oxidized ferredoxin <=> L-Glutamine + 2-Oxoglutarate + 2 Reduced ferredoxin + 2 H+ (R00021, EC 1.4.7.1). Catalysed by glutamate synthase (ferredoxin): gltB (EFA46_006790).
  Hydroxypyruvate <=> 2-Hydroxy-3-oxopropanoate (R01394, EC 5.3.1.22). Catalysed by hydroxypyruvate isomerase: EFA46_012145.
  D-Glycerate <=> 2-Hydroxy-3-oxopropanoate. D-Glycerate + NAD+ <=> 2-Hydroxy-3-oxopropanoate + NADH + H+ (R01745, EC 1.1.1.60). Catalysed by 2-hydroxy-3-oxopropionate reductase: EFA46_004320.
  D-Glycerate <=> 2-Hydroxy-3-oxopropanoate. D-Glycerate + NADP+ <=> 2-Hydroxy-3-oxopropanoate + NADPH + H+ (R01747, EC 1.1.1.60). Catalysed by 2-hydroxy-3-oxopropionate reductase: EFA46_004320.
  D-Glycerate => 2-Phospho-D-glycerate. D-Glycerate + ATP <=> 2-Phospho-D-glycerate + ADP (R08572, EC 2.7.1.165). Catalysed by glycerate 2-kinase: EFA46_006350.
  Acetate => Acetyl-CoA. ATP + Acetate + CoA <=> AMP + Diphosphate + Acetyl-CoA (R00235, EC 6.2.1.1). Catalysed by acetyl-CoA synthetase: acs (EFA46_006925).
  4-Hydroxy-2-oxoglutarate <=> Pyruvate + Glyoxylate (R00470, EC 4.1.3.42). Catalysed by 2-dehydro-3-deoxyphosphogluconate aldolase / (4S)-4-hydroxy-2-oxoglutarate aldolase: EFA46_002150.
  N-Formylderivatives => Formate. 10-Formyltetrahydrofolate + H2O <=> Formate + Tetrahydrofolate (R00944, EC 3.5.1.10). Catalysed by formyltetrahydrofolate deformylase: EFA46_002165.

[Compounds on the reference map, across all species]
Oxygen; CO2; Ammonia; Pyruvate; Acetyl-CoA; L-Glutamate; 2-Oxoglutarate; Hydrogen peroxide; Acetate; Oxaloacetate; Glycine; Succinate; Glyoxylate; Formate; L-Glutamine; L-Serine; Succinyl-CoA; Propanoyl-CoA; Glycerone phosphate; Butanoyl-CoA; (S)-Malate; Citrate; Glycolate; Hydroxypyruvate; 3-Phospho-D-glycerate; Oxalate; D-Glycerate; Glycolaldehyde; Isocitrate; Oxalyl-CoA; Acetoacetyl-CoA; cis-Aconitate; meso-Tartaric acid; 2-Phospho-D-glycerate; (S)-Methylmalonyl-CoA; Formyl-CoA; Crotonoyl-CoA; Pentanoyl-CoA; (R,R)-Tartaric acid; Dihydroxyfumarate; 2-Phosphoglycolate; 4-Hydroxy-2-oxoglutarate; 2-Hydroxy-3-oxopropanoate; D-Ribulose 1,5-bisphosphate; (R)-Methylmalonyl-CoA; Ethylene glycol; Mesaconate; 3-Ethylmalate; 3-Oxalomalate; 3-Propylmalate; Formyl phosphate; 2-Hydroxy-3-oxoadipate; 2-Hydroxy-3-oxosuccinate; trans-2,3-Epoxysuccinate; (R)-3-Hydroxybutanoyl-CoA; L-threo-3-Methylaspartate; L-Malyl-CoA; L-erythro-3-Methylmalyl-CoA; 2-Methylfumaryl-CoA; N-Formylderivatives; (2S)-Ethylmalonyl-CoA; (2S)-Methylsuccinyl-CoA; (2R)-Ethylmalonyl-CoA; D-Ribulose 1-phosphate

[Modules complete in this genome]
  Glycine cleavage system (M00621)

[Related pathways]
  Glycolysis / Gluconeogenesis; Citrate cycle (TCA cycle); Pentose phosphate pathway; Ascorbate and aldarate metabolism; Fatty acid degradation; Purine metabolism; Alanine, aspartate and glutamate metabolism; Glycine, serine and threonine metabolism; Pyruvate metabolism; Vitamin B6 metabolism; Nitrogen metabolism
